Organism: Davidia involucrata
Source: MapMan bin assignment (PLAZA 5.0)

Genes assigned to this bin (2):
- Dinv40721
- Dinv22298

MapMan bin: Coenzyme metabolism > thiamine pyrophosphate biosynthesis > thiazole biosynthesis > biosynthetic protein (Thi4)
Identifier: 7.2.2.1
Parent bin: Coenzyme metabolism > thiamine pyrophosphate biosynthesis > thiazole biosynthesis
